Receptor: lag3
Organism: Xenopus tropicalis

Ligands in cell-cell communication lists:
1. fgl1a: listed by ConnectomeDB2025; inferred from the human pair; PMID 30580966
2. lgals3: listed by ConnectomeDB2025; inferred from the human pair; PMID 25691328
3. snca: listed by ConnectomeDB2025; inferred from the human pair; PMID 27708076
4. svep1l: listed by ConnectomeDB2025; inferred from the human pair; PMID 24769443